Organism: Mixta gaviniae. Proteins placed by automatic annotation (unreviewed entries).

Sub-pathway: 2-dehydro-3-deoxy-D-gluconate from pectin
Step 4 of 5: 5-dehydro-4-deoxy-D-glucuronate isomerase (EC 5.3.1.17). Genes: kduI (C2E15_09600, A0A1X1E517)
  5-dehydro-4-deoxy-D-glucuronate = 3-deoxy-D-glycero-2,5-hexodiulosonate [RHEA:23896]

Pathway: pectin degradation (glycan metabolism) in Mixta gaviniae.
